HOOK2: predicted functional interactions
Reactome functional interaction network. Organism: Homo sapiens.

HOOK2 has a predicted functional interaction (classifier score) with FHIP1B (0.94), HOOK1 (0.91), PCM1 (0.93).